Organism: Chondrus crispus
Source: MapMan bin assignment (Mercator4 X4, Ensembl Plants 39)

4-epimerase (1):
- CHC_T00000999001 (hypothetical protein)

Salvage (1):
- CHC_T00006831001 (hypothetical protein)

MapMan bin: Carbohydrate metabolism > nucleotide sugar biosynthesis > UDP-D-galacturonic acid synthesis
Identifier: 3.8.4
Parent bin: Carbohydrate metabolism > nucleotide sugar biosynthesis
Child terms with annotated genes: Carbohydrate metabolism > nucleotide sugar biosynthesis > UDP-D-galacturonic acid synthesis > UDP-D-glucuronic acid 4-epimerase (1); Carbohydrate metabolism > nucleotide sugar biosynthesis > UDP-D-galacturonic acid synthesis > salvage biosynthesis (1)
